DTTP biosynthesis in Amycolatopsis sulphurea

Class: Pyrimidine metabolism. Proteins placed by automatic annotation (unreviewed entries).

Member: thymidylate synthase (FAD) (EC 2.1.1.148). Genes: thyX (ATK36_5746, A0A2A9FGC4)
  dUMP + (6R)-5,10-methylene-5,6,7,8-tetrahydrofolate + NADPH + H(+) = dTMP + (6S)-5,6,7,8-tetrahydrofolate + NADP(+) [RHEA:29043]
